# Secondary metabolism > terpenoids > mevalonate pathway > mevalonate diphosphate decarboxylase

Organism: Chenopodium quinoa
Source: MapMan bin assignment (MapMan store resource 546)

Genes assigned to this bin (2):
- aur62007446-ra
- aur62027288-ra

Identifier: 9.1.1.6
Parent bin: Secondary metabolism > terpenoids > mevalonate pathway
